CTP biosynthesis via de novo pathway in Nocardiopsis sinuspersici

Class: Pyrimidine metabolism. Proteins placed by automatic annotation (unreviewed entries).

Sub-pathway: UDP from UMP (UMPK route)
Step 1 of 1: UMP kinase (EC 2.7.4.22). Genes: pyrH (NOSIN_01290, A0A1V3BW85)
  UMP + ATP = UDP + ADP [RHEA:24400]

Sub-pathway: CTP from UDP
Step 2 of 2: CTP synthase (glutamine hydrolyzing) (EC 6.3.4.2). Genes: NOSIN_04810 (A0A1V3BXP7)
  UTP + L-glutamine + ATP + H2O = CTP + L-glutamate + ADP + phosphate + 2 H(+) [RHEA:26426]
